# Lysine biosynthesis - Dolichospermum heterosporum
KEGG pathway dht00300
Organism: Dolichospermum heterosporum (Prokaryotes > Bacteria > Cyanobacteriota > Dolichospermum)
The steps and any description are KEGG's general ones. This genome's genes are matched to them by orthology.
Only part of this genome's gene assignments is listed here.
Class: Metabolism > Amino acid metabolism

Lysine biosynthesis, DAP aminotransferase pathway, aspartate => lysine (module M00527, complete in this genome):
Step 1: L-Aspartate => 4-Phospho-L-aspartate. Reaction R00480.
Step 2: 4-Phospho-L-aspartate => L-Aspartate 4-semialdehyde. Reaction R02291.
Step 3: L-Aspartate 4-semialdehyde => (2S,4S)-4-Hydroxy-2,3,4,5-tetrahydrodipicolinate. L-Aspartate 4-semialdehyde + Pyruvate <=> (2S,4S)-4-Hydroxy-2,3,4,5-tetrahydrodipicolinate + H2O (R10147, EC 4.3.3.7). Catalysed by 4-hydroxy-tetrahydrodipicolinate synthase: dapA (NG743_03455).
Step 4: (2S,4S)-4-Hydroxy-2,3,4,5-tetrahydrodipicolinate => 2,3,4,5-Tetrahydrodipicolinate. 2,3,4,5-Tetrahydrodipicolinate + NAD+ + H2O <=> (2S,4S)-4-Hydroxy-2,3,4,5-tetrahydrodipicolinate + NADH + H+ (R04198, EC 1.17.1.8). Catalysed by 4-hydroxy-tetrahydrodipicolinate reductase: dapB (NG743_13330). Alternatively: 2,3,4,5-Tetrahydrodipicolinate + NADP+ + H2O <=> (2S,4S)-4-Hydroxy-2,3,4,5-tetrahydrodipicolinate + NADPH + H+ (R04199, EC 1.17.1.8). Catalysed by 4-hydroxy-tetrahydrodipicolinate reductase: dapB.
Step 5: 2,3,4,5-Tetrahydrodipicolinate <=> LL-2,6-Diaminoheptanedioate. Reaction R07613.
Step 6: LL-2,6-Diaminoheptanedioate <=> meso-2,6-Diaminoheptanedioate (R02735, EC 5.1.1.7). Catalysed by diaminopimelate epimerase: dapF (NG743_23125).
Step 7: meso-2,6-Diaminoheptanedioate => L-Lysine. meso-2,6-Diaminoheptanedioate <=> L-Lysine + CO2 (R00451, EC 4.1.1.20). Catalysed by diaminopimelate decarboxylase: lysA (NG743_06245).

Modules complete in this genome:
  Lysine biosynthesis, DAP aminotransferase pathway, aspartate => lysine (M00527)
